LPS core biosynthesis in Trinickia symbiotica

Class: Bacterial outer membrane biogenesis. Proteins placed by automatic annotation (unreviewed entries).

Member: lipid IVA 3-deoxy-D-manno-octulosonic acid transferase (EC 2.4.99.12). Genes: C0Z20_31165 (A0A2N7W9G8), C0Z20_09390 (A0A2N7X5B3)
  lipid IVA (E. coli) + CMP-3-deoxy-beta-D-manno-octulosonate = alpha-Kdo-(2->6)-lipid IVA (E. coli) + CMP + H(+) [RHEA:28066]
